L-valine degradation in Zhongshania aliphaticivorans

Class: Amino-acid degradation. Proteins placed by automatic annotation (unreviewed entries).

Member: 3-hydroxyisobutyrate dehydrogenase (EC 1.1.1.31). Genes: mmsB (IHBHHGIJ_02381, A0A5S9NQY6)
  3-hydroxy-2-methylpropanoate + NAD(+) = 2-methyl-3-oxopropanoate + NADH + H(+) [RHEA:17681]
